# RNA processing > organelle machinery > pre-mRNA splicing > mitochondrial RNA splicing > group-II intron splicing > trans-splicing factor (OTP43)

Organism: Hordeum vulgare
Source: MapMan bin assignment (PLAZA 5.0)

Genes assigned to this bin (1):
- Horvu_MOREX_6H01G393000

Identifier: 16.11.4.2.1.6
Parent bin: RNA processing > organelle machinery > pre-mRNA splicing > mitochondrial RNA splicing > group-II intron splicing
